Organism: Noviherbaspirillum cavernae. Proteins placed by automatic annotation (unreviewed entries).

Sub-pathway: (R)-pantoate from 3-methyl-2-oxobutanoate
Step 1 of 2: 3-methyl-2-oxobutanoate hydroxymethyltransferase (EC 2.1.2.11). Genes: panB (D3870_03395, A0A418WY83)
  (6R)-5,10-methylene-5,6,7,8-tetrahydrofolate + 3-methyl-2-oxobutanoate + H2O = 2-dehydropantoate + (6S)-5,6,7,8-tetrahydrofolate [RHEA:11824]
Step 2 of 2: 2-dehydropantoate 2-reductase (EC 1.1.1.169). Genes: D3870_19805 (A0A418WVE1), D3870_04655 (A0A418WYW5)
  (R)-pantoate + NADP(+) = 2-dehydropantoate + NADPH + H(+) [RHEA:16233]

Sub-pathway: beta-alanine from L-aspartate
Step 1 of 1: aspartate 1-decarboxylase (EC 4.1.1.11). Genes: panD (D3870_14810, A0A418X3R3)
  L-aspartate + H(+) = beta-alanine + CO2 [RHEA:19497]

Sub-pathway: (R)-pantothenate from (R)-pantoate and beta-alanine
Step 1 of 1: pantoate--beta-alanine ligase (AMP-forming) (EC 6.3.2.1). Genes: panC (D3870_05945, A0A418WZV5)
  (R)-pantoate + beta-alanine + ATP = (R)-pantothenate + AMP + diphosphate + H(+) [RHEA:10912]

Pathway: (R)-pantothenate biosynthesis (cofactor biosynthesis) in Noviherbaspirillum cavernae.
